Xylan degradation in Actinoplanes digitatis

Class: Glycan degradation. Proteins placed by automatic annotation (unreviewed entries).

Other members. Genes: BJ971_004959 (A0A7W7I1A9)
